# Chloroalkane and chloroalkene degradation - Mycolicibacterium tokaiense
KEGG pathway mty00625
Organism: Mycolicibacterium tokaiense (Prokaryotes > Bacteria > Actinomycetota > Mycolicibacterium)
Derived from the reference map by orthology, which does not show that the pathway is active here.
Class: Metabolism > Xenobiotics biodegradation and metabolism

Reactions:
  Formaldehyde => Formate. 2 Formaldehyde + H2O <=> Formate + Methanol (R00614, EC 1.2.98.1). Catalysed by formaldehyde dismutase / methanol dehydrogenase: MTOK_19990.
  1,2-Dichloroethane => 2-Chloroethanol. 1,2-Dichloroethane + H2O <=> 2-Chloroethanol + Hydrochloric acid (R05284, EC 3.8.1.5). Catalysed by haloalkane dehalogenase: dhmA (MTOK_44260).
  Chloroacetaldehyde => Chloroacetic acid. Chloroacetaldehyde + NAD+ + H2O <=> Chloroacetic acid + NADH + H+ (R05286, EC 1.2.1.3). Catalysed by aldehyde dehydrogenase (NAD+): MTOK_10460, MTOK_11470, MTOK_23600, MTOK_48680.
  Chloroacetic acid => Glycolate. Chloroacetic acid + H2O <=> Glycolate + Hydrochloric acid (R05287, EC 3.8.1.2). Catalysed by 2-haloacid dehalogenase: dehII_1 (MTOK_43810), dehII_2 (MTOK_46820).
  trans-1,3-Dichloropropene => trans-3-Chloro-2-propene-1-ol. trans-1,3-Dichloropropene + H2O <=> trans-3-Chloro-2-propene-1-ol + Hydrochloric acid (R05367, EC 3.8.1.5). Catalysed by haloalkane dehalogenase: dhmA.
  trans-3-Chloro-2-propene-1-ol => trans-3-Chloroallyl aldehyde. trans-3-Chloro-2-propene-1-ol + NAD+ <=> trans-3-Chloroallyl aldehyde + NADH + H+ (R05233, EC 1.1.1.1). Catalysed by S-(hydroxymethyl)glutathione dehydrogenase / alcohol dehydrogenase: MTOK_23530; acetaldehyde dehydrogenase / alcohol dehydrogenase: MTOK_19350; alcohol dehydrogenase, propanol-preferring: MTOK_27470, MTOK_37710, adhA (MTOK_50400).
  trans-3-Chloroallyl aldehyde => trans-3-Chloroacrylic acid. trans-3-Chloroallyl aldehyde + H2O <=> trans-3-Chloroacrylic acid + 2 H+ (R05237, EC 1.2.1.3). Catalysed by aldehyde dehydrogenase (NAD+): MTOK_10460, MTOK_11470, MTOK_23600, MTOK_48680.
  cis-1,3-Dichloropropene => cis-3-Chloro-2-propene-1-ol. cis-1,3-Dichloropropene + H2O <=> cis-3-Chloro-2-propene-1-ol + Hydrochloric acid (R05368, EC 3.8.1.5). Catalysed by haloalkane dehalogenase: dhmA.
  cis-3-Chloro-2-propene-1-ol => cis-3-Chloroallyl aldehyde. cis-3-Chloro-2-propene-1-ol + NAD+ <=> cis-3-Chloroallyl aldehyde + NADH + H+ (R05234, EC 1.1.1.1). Catalysed by S-(hydroxymethyl)glutathione dehydrogenase / alcohol dehydrogenase: MTOK_23530; acetaldehyde dehydrogenase / alcohol dehydrogenase: MTOK_19350; alcohol dehydrogenase, propanol-preferring: MTOK_27470, MTOK_37710, adhA.
  cis-3-Chloroallyl aldehyde => cis-3-Chloroacrylic acid. cis-3-Chloroallyl aldehyde + H2O <=> cis-3-Chloroacrylic acid + 2 H+ (R05238, EC 1.2.1.3). Catalysed by aldehyde dehydrogenase (NAD+): MTOK_10460, MTOK_11470, MTOK_23600, MTOK_48680.
